A KEGG organism pathway
Organism: Cololabis saira (Pacific saury) (Eukaryotes > Animals > Fishes > other Teleostei)
Projected from a reference pathway through KEGG orthologs, so not all of it need apply to this organism.

[Genes]
- tyro3 (133461922): LOW QUALITY PROTEIN: tyrosine-protein kinase receptor TYRO3 [K05116; EC 2.7.10.1]
- phb1 (133421451): prohibitin [K17080]

The pathway described above: Virion - Flavivirus and Alphavirus - Cololabis saira (Pacific saury)
KEGG pathway csai03264
Class: Genetic Information Processing > Information processing in viruses
